Propanoate metabolism - Nocardia brasiliensis
KEGG pathway nbr00640
Organism: Nocardia brasiliensis (Prokaryotes > Bacteria > Actinomycetota > Nocardia)
The steps and any description are KEGG's general ones. This genome's genes are matched to them by orthology.
Class: Metabolism > Carbohydrate metabolism

Propanoyl-CoA metabolism, propanoyl-CoA => succinyl-CoA (module M00741, complete in this genome):
1) Propanoyl-CoA => (S)-Methylmalonyl-CoA. ATP + Propanoyl-CoA + HCO3- <=> ADP + Orthophosphate + (S)-Methylmalonyl-CoA (R01859, EC 6.4.1.3). Catalysed by acetyl-CoA/propionyl-CoA/long-chain acyl-CoA carboxylase, biotin carboxylase, biotin carboxyl carrier protein: O3I_005780; acetyl-CoA/propionyl-CoA carboxylase carboxyl transferase subunit: O3I_010910; propionyl-CoA/long-chain acyl-CoA carboxylase carboxyl transferase subunit: O3I_005805; acyl-CoA carboxylase epsilon subunit: O3I_005800.
2) (S)-Methylmalonyl-CoA <=> (R)-Methylmalonyl-CoA. (R)-Methylmalonyl-CoA <=> (S)-Methylmalonyl-CoA (R02765, EC 5.1.99.1). Catalysed by methylmalonyl-CoA/ethylmalonyl-CoA epimerase: O3I_006340.
3) (R)-Methylmalonyl-CoA <=> Succinyl-CoA (R00833, EC 5.4.99.2). Catalysed by methylmalonyl-CoA mutase: O3I_019700, O3I_019705.

Further reactions:
- Propanoyl-CoA <=> Propenoyl-CoA. Propanoyl-CoA + Oxygen <=> Propenoyl-CoA + Hydrogen peroxide (R12356, EC 1.3.3.6). Catalysed by acyl-CoA oxidase: O3I_017835, O3I_022680, O3I_024075, O3I_024515.
- Propenoyl-CoA <=> 3-Hydroxypropionyl-CoA. 3-Hydroxypropionyl-CoA <=> Propenoyl-CoA + H2O (R03045, EC 4.2.1.17). Catalysed by enoyl-CoA hydratase: O3I_006115, O3I_029395, O3I_032210; 3-hydroxyacyl-CoA dehydrogenase / enoyl-CoA hydratase / 3-hydroxybutyryl-CoA epimerase: O3I_001385, O3I_003940.
- 3-Oxopropanoate => Acetyl-CoA. 3-Oxopropanoate + CoA + NAD+ <=> Acetyl-CoA + CO2 + NADH + H+ (R00705, EC 1.2.1.18, 1.2.1.27). Catalysed by malonate-semialdehyde dehydrogenase (acetylating) / methylmalonate-semialdehyde dehydrogenase: O3I_006095, O3I_030605.
- 3-Oxopropanoate => Acetyl-CoA. 3-Oxopropanoate + CoA + NADP+ <=> Acetyl-CoA + CO2 + NADPH + H+ (R00706, EC 1.2.1.18). Catalysed by malonate-semialdehyde dehydrogenase (acetylating) / methylmalonate-semialdehyde dehydrogenase: O3I_006095, O3I_030605.
- Oxaloacetate + Propanoyl-CoA <=> 2-Methylcitrate. 2-Methylcitrate + CoA <=> Propanoyl-CoA + Oxaloacetate + H2O (R00931, EC 2.3.3.5). Catalysed by 2-methylcitrate synthase: O3I_033370.
- 2-Methylcitrate => (Z)-But-2-ene-1,2,3-tricarboxylate. 2-Methylcitrate <=> (Z)-But-2-ene-1,2,3-tricarboxylate + H2O (R04424, EC 4.2.1.79). Catalysed by 2-methylcitrate dehydratase: O3I_033360.
- (Z)-But-2-ene-1,2,3-tricarboxylate <=> (2S,3R)-3-Hydroxybutane-1,2,3-tricarboxylate. (2S,3R)-3-Hydroxybutane-1,2,3-tricarboxylate <=> (Z)-But-2-ene-1,2,3-tricarboxylate + H2O (R04425, EC 4.2.1.99). Catalysed by aconitate hydratase A / 2-methylisocitrate dehydratase: O3I_027580.
- (2S,3R)-3-Hydroxybutane-1,2,3-tricarboxylate <=> Succinate. (2S,3R)-3-Hydroxybutane-1,2,3-tricarboxylate <=> Pyruvate + Succinate (R00409, EC 4.1.3.30). Catalysed by isocitrate/methylisocitrate lyase: O3I_039170; methylisocitrate lyase: O3I_033365.
- Propanoyl-CoA <=> Propionyladenylate. Propionyladenylate + CoA <=> AMP + Propanoyl-CoA (R00926, EC 6.2.1.1, 6.2.1.17). Catalysed by acetyl-CoA synthetase: O3I_001830, O3I_011910, O3I_031205; propionyl-CoA synthetase: O3I_003740.
- Propionyladenylate <=> Propanoate. ATP + Propanoate <=> Diphosphate + Propionyladenylate (R01354, EC 6.2.1.1, 6.2.1.17). Catalysed by acetyl-CoA synthetase: O3I_001830, O3I_011910, O3I_031205; propionyl-CoA synthetase: O3I_003740.
- Propanoyl phosphate <=> Propanoyl-CoA. Propanoyl-CoA + Orthophosphate <=> Propanoyl phosphate + CoA (R00921, EC 2.3.1.8). Catalysed by phosphate acetyltransferase: O3I_040065.
- Thiamin diphosphate + 2-Oxobutanoate => 2-(alpha-Hydroxypropyl)thiamine diphosphate. 2-Oxobutanoate + Thiamin diphosphate <=> 2-(alpha-Hydroxypropyl)thiamine diphosphate + CO2 (R10996, EC 1.2.4.4). Catalysed by 2-oxoisovalerate dehydrogenase E1 component subunit alpha: O3I_005975; 2-oxoisovalerate dehydrogenase E1 component subunit beta: O3I_005970; 2-oxoisovalerate dehydrogenase E1 component: O3I_027940.
- 2-(alpha-Hydroxypropyl)thiamine diphosphate + Enzyme N6-(lipoyl)lysine <=> Enzyme N6-(S-propyldihydrolipoyl)lysine + Thiamin diphosphate (R10997, EC 1.2.4.4). Catalysed by 2-oxoisovalerate dehydrogenase E1 component subunit alpha: O3I_005975; 2-oxoisovalerate dehydrogenase E1 component subunit beta: O3I_005970; 2-oxoisovalerate dehydrogenase E1 component: O3I_027940.
- Enzyme N6-(S-propyldihydrolipoyl)lysine => Enzyme N6-(dihydrolipoyl)lysine + Propanoyl-CoA. Propanoyl-CoA + Enzyme N6-(dihydrolipoyl)lysine <=> CoA + Enzyme N6-(S-propyldihydrolipoyl)lysine (R10998, EC 2.3.1.168). Catalysed by 2-oxoisovalerate dehydrogenase E2 component (dihydrolipoyl transacylase): O3I_005965.
- Enzyme N6-(dihydrolipoyl)lysine => Enzyme N6-(lipoyl)lysine. Enzyme N6-(dihydrolipoyl)lysine + NAD+ <=> Enzyme N6-(lipoyl)lysine + NADH + H+ (R07618, EC 1.8.1.4). Catalysed by dihydrolipoyl dehydrogenase: O3I_019205, O3I_039495.
- Propanoate <=> Propanoyl phosphate. ATP + Propanoate <=> ADP + Propanoyl phosphate (R01353, EC 2.7.2.1). Catalysed by acetate kinase: O3I_040060.
- Propenoyl-CoA => Propanoyl-CoA. Propanoyl-CoA + NADP+ <=> Propenoyl-CoA + NADPH + H+ (R00919, EC 1.3.1.-). Catalysed by acrylyl-CoA reductase (NADPH): O3I_041815.
- beta-Alanine <=> 3-Oxopropanoate. beta-Alanine + 2-Oxoglutarate <=> 3-Oxopropanoate + L-Glutamate (R00908, EC 2.6.1.19). Catalysed by 4-aminobutyrate aminotransferase: O3I_030445; 4-aminobutyrate aminotransferase / (S)-3-amino-2-methylpropionate transaminase / 5-aminovalerate transaminase: O3I_022530.
- Acetyl-CoA => Malonyl-CoA. ATP + Acetyl-CoA + HCO3- <=> ADP + Orthophosphate + Malonyl-CoA (R00742, EC 6.4.1.2). Catalysed by acetyl-CoA carboxylase biotin carboxyl carrier protein: O3I_034950; acetyl-CoA/propionyl-CoA/long-chain acyl-CoA carboxylase, biotin carboxylase, biotin carboxyl carrier protein: O3I_005780; acetyl-CoA/propionyl-CoA carboxylase carboxyl transferase subunit: O3I_010910.
- (S)-Methylmalonate semialdehyde => Propanoyl-CoA. (S)-Methylmalonate semialdehyde + CoA + NAD+ <=> Propanoyl-CoA + CO2 + NADH + H+ (R00935, EC 1.2.1.27). Catalysed by malonate-semialdehyde dehydrogenase (acetylating) / methylmalonate-semialdehyde dehydrogenase: O3I_006095, O3I_030605.
- Succinate <=> Succinyl-CoA. ATP + Succinate + CoA <=> ADP + Orthophosphate + Succinyl-CoA (R00405, EC 6.2.1.5). Catalysed by succinyl-CoA synthetase alpha subunit: O3I_037670; succinyl-CoA synthetase beta subunit: sucC (O3I_037675).
- Hydroxyacetone => Propane-1,2-diol. Propane-1,2-diol + NAD+ <=> Hydroxyacetone + NADH + H+ (R10717, EC 1.1.1.6). Catalysed by glycerol dehydrogenase: O3I_036940.
- (S)-Lactaldehyde <=> Methylglyoxal. (S)-Lactaldehyde + NAD+ <=> Methylglyoxal + NADH + H+ (R10715, EC 1.1.1.6). Catalysed by glycerol dehydrogenase: O3I_036940.

Modules complete in this genome:
- Propanoyl-CoA metabolism, propanoyl-CoA => succinyl-CoA (M00741)
- Methylcitrate cycle (M00982)
